Clusters of the STRING functional association network
Organism: Juglans regia

Prefoldin complex: LOC108990178, LOC108993147, LOC108997239, LOC109007287, LOC109021904
Mixed, incl. NPH3 domain, and Protein of unknown function, DUF538: LOC108993943, LOC108996424, LOC109000172, LOC109002325, LOC109006079
Mixed, incl. Calcium-dependent protein binding, and Acetylesterase activity: LOC108984406, LOC108988537, LOC108992198, LOC108994065, LOC108997164, LOC108999827, LOC109002714, LOC109003705, LOC109009162, LOC109014401, LOC109015102, LOC109016128, LOC109016795, LOC109017222, LOC109017384, LOC109018097, LOC109018367, LOC109018664
Mostly uncharacterized, incl. Acetylesterase activity, and Calcium-dependent protein binding: LOC108984406, LOC108994065, LOC108997164, LOC108999827, LOC109003705, LOC109009162, LOC109015102, LOC109016128, LOC109016795, LOC109017222, LOC109018367, LOC109018664
Mixed, incl. Calcium-dependent protein binding, and Organ growth: LOC108994065, LOC108997164, LOC109003705, LOC109009162, LOC109015102, LOC109016128, LOC109018664
Mixed, incl. Calcium-dependent protein binding, and Transcription factor ILR3-like: LOC108988537, LOC108992198, LOC109002714, LOC109014401, LOC109017384, LOC109018097
Mixed, incl. Anoctamin, and Methylthioadenosine nucleosidase activity: LOC108982188, LOC108999522, LOC109000804, LOC109001029, LOC109006180
Mixed, incl. Rhodanese-like domain-containing protein 11-like, and Regulation of anion transport: LOC108982206, LOC108983042, LOC108984227, LOC108985029, LOC108986268, LOC108991140, LOC108994710, LOC108995007, LOC109000789, LOC109000788, LOC109001668, LOC109009225, LOC109009791, LOC109010541, LOC109011498, LOC109012353, LOC109015360, LOC109015913, LOC109016942
Mixed, incl. Rhodanese-like domain-containing protein 11-like, and Regulation of anion transport: LOC108984227, LOC108986268, LOC108991140, LOC109000789, LOC109000788, LOC109001668, LOC109009791, LOC109010541, LOC109011498, LOC109012353, LOC109015913
Mixed, incl. Rhodanese-like domain-containing protein 11-like, and CCB3/YggT: LOC108984227, LOC109000788, LOC109001668, LOC109010541, LOC109012353
Mixed, incl. Protein NLP, and Sugar efflux transporter for intercellular exchange: LOC108982206, LOC108983042, LOC108985029, LOC108994710, LOC108995007, LOC109016942
Mixed, incl. Thioredoxin-like, and Gelsolin homology domain: LOC108979682, LOC108981430, LOC108981760, LOC108985680, LOC108987019, LOC108987783, LOC108991921, LOC108993502, LOC108996941, LOC108998917, LOC109003240, LOC109005119, LOC109005138, LOC109009450, LOC109010122, LOC109013952, LOC109016454, LOC109017020, LOC109017141, LOC109020457
Mixed, incl. Thioredoxin-like, and Gelsolin homology domain: LOC108979682, LOC108981430, LOC108985680, LOC108991921, LOC108998917, LOC109005119, LOC109009450, LOC109013952, LOC109016454, LOC109017020, LOC109017141
Thioredoxin-like, and Villin headpiece domain: LOC108979682, LOC108981430, LOC109009450, LOC109013952, LOC109017020
Short chain dehydrogenase, and Enoyl-(Acyl carrier protein) reductase: LOC108985680, LOC108991921, LOC108998917, LOC109016454, LOC109017141
Mixed, incl. TB2/DP1/HVA22-related protein, and Integral component of mitochondrial outer membrane: LOC108981760, LOC108987019, LOC108987783, LOC108993502, LOC109005138
Mostly uncharacterized, incl. Nitrate assimilation, and Transcription factor RKD-like: LOC108982009, LOC108982295, LOC108984839, LOC108986121, LOC108988717, LOC108989780, LOC108990137, LOC108991793, LOC108993380, LOC108993749, LOC108994881, LOC108999823, LOC109000902, LOC109001502, LOC109001672, LOC109002973, LOC109002972, LOC109003085, LOC109003395, LOC109003728, LOC109008428, LOC109010444, LOC109011586, LOC109016682, LOC109016883, LOC109019197, LOC109021064, LOC109021240
Mostly uncharacterized, incl. Transcription factor RKD-like, and Vacuolar sorting-associated protein 13, N-terminal: LOC108982009, LOC108982295, LOC108984839, LOC108986121, LOC108988717, LOC108989780, LOC108990137, LOC108991793, LOC108993380, LOC108993749, LOC109000902, LOC109001502, LOC109003085, LOC109003395, LOC109003728, LOC109008428, LOC109010444, LOC109011586, LOC109016682, LOC109016883, LOC109019197, LOC109021064, LOC109021240
Mixed, incl. Vacuolar sorting-associated protein 13, N-terminal, and Core-2/I-Branching enzyme: LOC108989780, LOC108993380, LOC109000902, LOC109001502, LOC109003085, LOC109003395, LOC109008428, LOC109011586, LOC109016682, LOC109016883, LOC109019197, LOC109021064
Mixed, incl. Vacuolar sorting-associated protein 13, N-terminal, and DRM complex: LOC108993380, LOC109000902, LOC109001502, LOC109011586, LOC109016682
Mostly uncharacterized, incl. Transcription factor RKD-like, and Zinc finger, C3HC4 type (RING finger): LOC108982009, LOC108982295, LOC108984839, LOC108986121, LOC108988717, LOC108990137, LOC108991793, LOC108993749, LOC109003728, LOC109010444, LOC109021240
Mixed, incl. Pentacotripeptide-repeat region of PRORP, and Cellular response to hypoxia: LOC108982009, LOC108984839, LOC108988717, LOC108993749, LOC109021240
Nitrate assimilation, and Protein of unknown function DUF716: LOC108994881, LOC108999823, LOC109001672, LOC109002973, LOC109002972
Mixed, incl. YT521-B-like domain, and mRNA methylation: LOC108979355, LOC108980135, LOC108982281, LOC108982673, LOC108983583, LOC108984467, LOC108985284, LOC108986689, LOC108987437, LOC108988844, LOC108988908, LOC108988938, LOC108991531, LOC108991576, LOC108992018, LOC108993135, LOC108993325, LOC108993781, LOC108994800, LOC108994907, LOC108998638, LOC108999860, LOC109000477, LOC109000958, LOC109001156, LOC109001170, LOC109003618, LOC109003650, LOC109003849, LOC109003851, LOC109004202, LOC109004260, LOC109004825, LOC109004968, LOC109006580, LOC109007015, LOC109007239, LOC109010192, LOC109010754, LOC109010992, LOC109012454, LOC109012521, LOC109013047, LOC109013523, LOC109014269, LOC109014482, LOC109014532, LOC109015563, LOC109017129, LOC109017431, LOC109019322, LOC109019767, LOC109020570, LOC109021366, LOC109021484, LOC109021649, LOC109021671
Mixed, incl. YT521-B-like domain, and 2OG-Fe(II) oxygenase superfamily: LOC108979355, LOC108982281, LOC108982673, LOC108983583, LOC108984467, LOC108985284, LOC108988844, LOC108988908, LOC108991531, LOC108992018, LOC108993135, LOC108993781, LOC108994800, LOC108994907, LOC109000958, LOC109001170, LOC109003618, LOC109003650, LOC109003849, LOC109003851, LOC109004202, LOC109004260, LOC109004825, LOC109004968, LOC109007015, LOC109007239, LOC109010754, LOC109010992, LOC109012454, LOC109012521, LOC109013523, LOC109014482, LOC109014532, LOC109017129, LOC109017431, LOC109019322, LOC109019767, LOC109020570, LOC109021366, LOC109021484, LOC109021649, LOC109021671
Mixed, incl. YT521-B-like domain, and 2OG-Fe(II) oxygenase superfamily: LOC108979355, LOC108982281, LOC108982673, LOC108983583, LOC108984467, LOC108985284, LOC108988844, LOC108988908, LOC108992018, LOC108993135, LOC108993781, LOC108994800, LOC108994907, LOC109000958, LOC109001170, LOC109003618, LOC109003650, LOC109003849, LOC109003851, LOC109004202, LOC109004825, LOC109004968, LOC109007015, LOC109007239, LOC109010754, LOC109010992, LOC109012454, LOC109013523, LOC109014482, LOC109017129, LOC109017431, LOC109019322, LOC109019767, LOC109021366, LOC109021484, LOC109021649, LOC109021671
2OG-Fe(II) oxygenase superfamily, and mRNA methylation: LOC108979355, LOC108982281, LOC108982673, LOC108984467, LOC108985284, LOC108988844, LOC108992018, LOC108993781, LOC108994907, LOC109001170, LOC109003618, LOC109003849, LOC109003851, LOC109004202, LOC109004968, LOC109007015, LOC109010754, LOC109010992, LOC109012454, LOC109013523, LOC109019322, LOC109021366
mRNA methylation, and MT-A70-like: LOC108982673, LOC108984467, LOC108985284, LOC108993781, LOC108994907, LOC109003849, LOC109003851, LOC109004202, LOC109010754, LOC109010992, LOC109013523
mRNA editing complex, and WTAP/Mum2p family: LOC108982673, LOC108984467, LOC108993781, LOC109003849, LOC109004202, LOC109013523
tRNA (carboxymethyluridine(34)-5-O)-methyltransferase activity, and Oxidative demethylation: LOC109003618, LOC109004968, LOC109012454, LOC109019322, LOC109021366
Hydroxyproline O-arabinosyltransferase activity, and DnaJ C terminal domain: LOC108986761, LOC108991915, LOC108994654, LOC109006996, LOC109018209
YT521-B-like domain, and RNA-binding protein 26/27: LOC108983583, LOC108988908, LOC108993135, LOC108994800, LOC109000958, LOC109004825, LOC109007239, LOC109017129, LOC109017431, LOC109021484, LOC109021649, LOC109021671
RNA-binding protein 26/27, and YT521-B-like domain: LOC109004825, LOC109007239, LOC109017431, LOC109021484, LOC109021649, LOC109021671
YT521-B-like domain, and Histone H3-K9 demethylation: LOC108983583, LOC108988908, LOC108993135, LOC109000958, LOC109017129
Mixed, incl. RNA 5-cap (guanine-N7)-methylation, and Bicoid-interacting protein 3 (Bin3): LOC108980135, LOC108986689, LOC108987437, LOC108988938, LOC108991576, LOC108993325, LOC108998638, LOC108999860, LOC109000477, LOC109001156, LOC109006580, LOC109010192, LOC109013047, LOC109014269, LOC109015563
K(+) efflux antiporter 4/5/6-like, and Triose-phosphate Transporter family: LOC108988938, LOC108991576, LOC108999860, LOC109000477, LOC109013047
RNA 5-cap (guanine-N7)-methylation, and Bicoid-interacting protein 3 (Bin3): LOC108986689, LOC108987437, LOC108993325, LOC109006580, LOC109010192, LOC109014269, LOC109015563
Mixed, incl. Rdx family, and Selenoprotein F/M: LOC108985285, LOC108989892, LOC108991131, LOC108992034, LOC108992850, LOC108994116, LOC108994915, LOC108998299, LOC108998846, LOC108998912, LOC109001618, LOC109003550, LOC109005824, LOC109009653, LOC109009652, LOC109014341, LOC109014363, LOC109021570, LOC109021632
Mixed, incl. Rdx family, and Selenoprotein F/M: LOC108985285, LOC108989892, LOC108992034, LOC108994915, LOC108998912, LOC109001618, LOC109003550, LOC109005824, LOC109009653, LOC109009652, LOC109014341, LOC109014363, LOC109021570, LOC109021632
Pentatricopeptide repeat domain, and PPR repeat family: LOC108985285, LOC109009653, LOC109009652, LOC109014363, LOC109021632
